Drug-mediated inhibition of MET activation

Organism: Sus scrofa
Source: Reactome R-SSC-9734091

Inferred computationally, by protein orthology, from the curated human pathway; names of forms and residue numbers follow that pathway's proteins.

Evidence (PubMed): 29674709

Part of: Negative regulation of MET activity

Steps (the source gives no order):

Reaction 1: Anti-MET recombinant therapeutic antibodies bind MET
Anti-MET MAbs [extracellular region] + MET [plasma membrane] → Anti-MET MAbs:MET [plasma membrane]
Where:
  Anti-MET MAbs = any of MetMAb (HWT), LY-2875358 (DRIPL), ARGX-111 (C113802), SAIT301 (C119619)
  Anti-MET MAbs:MET = complex of Anti-MET MAbs, MET
Evidence (PubMed): 24722284, 25231402, 23882082, 23208509, 29674709, 26141862

Reaction 2: Anti-MET small tyrosine kinase inhibitors bind MET
2 Anti-MET TKIs [cytosol] + HGF:MET dimer [plasma membrane] → HGF:MET dimer:TKIs [plasma membrane]
Where:
  Anti-MET TKIs = any of AMG-337, BMS-777607, XL184, INC280, PF2341066, XL 880, MGCD-265, E-7050, MK-2461, PHA-665752, AZD-6094, SGX-523, SU11274, tepotinib, MP470, OMO-1, ARQ-197
  AMG-337 = AMG-337 [Guide to Pharmacology:8913]
  BMS-777607 = BMS-777607 [Guide to Pharmacology:7953]
  XL184 = cabozantinib [Guide to Pharmacology:5887]
  INC280 = capmatinib [Guide to Pharmacology:7904]
  PF2341066 = crizotinib [Guide to Pharmacology:4903]
  XL 880 = foretinib [Guide to Pharmacology:5679]
  MGCD-265 = glesatinib [Guide to Pharmacology:9133]
  E-7050 = golvatinib [Guide to Pharmacology:7956]
  MK-2461 = MK-2461 [Guide to Pharmacology:7962]
  PHA-665752 = PHA-665752 [Guide to Pharmacology:5700]
  AZD-6094 = savolitinib [Guide to Pharmacology:9918]
  SGX-523 = SGX-523 [Guide to Pharmacology:5709]
  SU11274 = SU11274 [Guide to Pharmacology:5057]
  tepotinib = tepotinib [Guide to Pharmacology:8293]
  MP470 = amuvatinib [Guide to Pharmacology:7932]
  OMO-1 = OMO-1 [Guide to Pharmacology:10507]
  ARQ-197 = tivantinib [Guide to Pharmacology:7948]
  HGF:MET dimer = complex of 2 HGF dimer:MET
  HGF dimer:MET = complex of MET, HGF dimer
  HGF dimer = complex of HGF(32-494), HGF(495-728)
  HGF:MET dimer:TKIs = complex of 2 Anti-MET TKIs, HGF:MET dimer
Evidence (PubMed): 20145145, 24326130, 14612533, 17325667, 28765324, 27196782, 30934578, 31940916, 21926191, 20484018, 25248999, 24700742, 19934279, 21655918, 29674709, 19832844, 14500382, 19260711, 25148209, 23532890, 33731699, 28131876, 19808973, 21918175, 24233399, 17483355

Participating genes (6): C113802, C119619, DRIPL, HGF, HWT, MET